# caffeine pharmacokinetics pathway

Organism: Chlorocebus sabaeus
Source: Rat Genome Database Pathway Ontology annotations
Evidence codes: ISO sequence orthology

The pathway of processing - absorption, distribution, metabolism or elimination - of caffeine, a widely used stimulant of the central nervous system. Genetic variations can result in changes in the availability of the drug.

Genes annotated directly: ISO from SMPDB (7):
CYP1A2, XDH, LOC103215403, CYP2C9, CYP3A4, CYP2C8, CYP2E1

Identifier: PW:0002318
Parent terms: is a caffeine drug pathway
